S-adenosyl-L-methionine biosynthesis in Pseudodesulfovibrio profundus

Class: Amino-acid biosynthesis. Proteins placed by automatic annotation (unreviewed entries).

Sub-pathway: S-adenosyl-L-methionine from L-methionine
Step 1 of 1: methionine adenosyltransferase (EC 2.5.1.6). Genes: metK (DPRO_2856, A0A2C8FAU5)
  L-methionine + ATP + H2O = S-adenosyl-L-methionine + phosphate + diphosphate [RHEA:21080]
